# RNA processing > RNA modification > histidine-tRNA maturation

Organism: Cucumis sativus L.
Source: MapMan bin assignment (PLAZA 5.0)

RNA processing > RNA modification > histidine-tRNA maturation > histidine-tRNA guanylyltransferase (ICA) (1):
- CsaV3_6G042230

Identifier: 16.5.10
Parent bin: RNA processing > RNA modification
Child terms with annotated genes: RNA processing > RNA modification > histidine-tRNA maturation > histidine-tRNA guanylyltransferase (ICA) (1)
